Biotin biosynthesis in Cylindrospermum stagnale PCC 7417

Genome GCF_000317535.1 (Cyanobacteriota); 6 of 8 orthologous groups present.

- UbiE, Ubiquinone/menaquinone biosynthesis C-methylase UbiE/MenG (COG2226): CYLST_RS01985 (WP_015206026.1, 306 aa), CYLST_RS02045 (WP_015206036.1, 235 aa), CYLST_RS02865 (WP_015206197.1, 396 aa), CYLST_RS03385 (WP_015206297.1, 352 aa), CYLST_RS05215 (WP_015206661.1, 270 aa), CYLST_RS05555 (WP_015206730.1, 217 aa), CYLST_RS05630 (WP_015206744.1, 350 aa), CYLST_RS10100 (WP_015207619.1, 207 aa), CYLST_RS13445 (WP_015208279.1, 280 aa), CYLST_RS18325 (WP_015209214.1, 217 aa), CYLST_RS18480 (WP_041233729.1, 267 aa), CYLST_RS18770 (WP_041233164.1, 251 aa), CYLST_RS19815 (WP_015209519.1, 322 aa), CYLST_RS22560 (WP_015210053.1, 301 aa), CYLST_RS22690 (WP_015210080.1, 305 aa), CYLST_RS26080 (WP_015210734.1, 202 aa), CYLST_RS29280 (WP_015211357.1, 281 aa), CYLST_RS29460 (WP_015211392.1, 230 aa), CYLST_RS30095 (WP_015328315.1, 246 aa), CYLST_RS33200 (WP_085960580.1, 243 aa)
- CypX, Cytochrome P450 (COG2124; EC 1.14.14.46): CYLST_RS07185 (WP_015207043.1, 452 aa), CYLST_RS08270 (WP_015207260.1, 438 aa), CYLST_RS12495 (WP_015208091.1, 477 aa), CYLST_RS20970 (WP_015209751.1, 445 aa), CYLST_RS21000 (WP_015209757.1, 455 aa), CYLST_RS27410 (WP_015210996.1, 432 aa)
  a C2-C8-saturated long-chain fatty acyl-[ACP] + 2 reduced [flavodoxin] + 3 O2 = 6-carboxyhexanoyl-[ACP] + a fatty aldehyde + 2 oxidized [flavodoxin] + 3 H2O + 3 H(+)
- BioF, 7-keto-8-aminopelargonate synthetase (COG0156; EC 2.3.1.47): CYLST_RS02810 (WP_015206186.1, 388 aa)
  6-carboxyhexanoyl-[ACP] + L-alanine + H(+) = (8S)-8-amino-7-oxononanoate + holo-[ACP] + CO2
- BioD, Dethiobiotin synthetase (COG0132; EC 6.3.3.3): CYLST_RS27340 (WP_015210983.1, 228 aa)
  (7R,8S)-7,8-diammoniononanoate + CO2 + ATP = (4R,5S)-dethiobiotin + ADP + phosphate + 3 H(+)
- BioB, Biotin synthase (COG0502; EC 2.8.1.6): CYLST_RS15805 (WP_015208727.1, 335 aa)
  (4R,5S)-dethiobiotin + (sulfur carrier)-SH + 2 reduced [2Fe-2S]-[ferredoxin] + 2 S-adenosyl-L-methionine = (sulfur carrier)-H + biotin + 2 5'-deoxyadenosine + 2 L-methionine + 2 oxidized [2Fe-2S]-[ferredoxin]
- BirA2, Biotin-protein ligase (COG0340; EC 6.3.4.15): CYLST_RS16870 (WP_015208935.1, 270 aa)
  biotin + L-lysyl-[protein] + ATP = N(6)-biotinyl-L-lysyl-[protein] + AMP + diphosphate + H(+)
Not found in this genome: BioW (COG1424), BioA (COG0161)
